ABA biosynthesis and mediated signaling

Organism: Eragrostis tef
Source: Plant Reactome R-ETE-3899368

Inferred computationally, by protein orthology, from the curated rice pathway; names of forms and residue numbers follow that pathway's proteins.

Parent pathway: Hormone signaling, transport, and metabolism
Sub-pathways:
- Abscisic acid biosynthesis
- Abscisic acid (ABA) mediated signaling

Members (sub-pathways included) (22): Et_10A_001505, Et_10A_001989, Et_10B_003583, Et_10B_004121, Et_1A_007741, Et_1B_012536, Et_4A_034927, Et_4A_035352, Et_4B_036517, Et_4B_039086, Et_4B_039519, Et_5A_041010, Et_5A_042657, Et_5B_043714, Et_5B_043718, Et_5B_045410, Et_7A_052220, Et_7A_052257, Et_7B_054872, Et_7B_054904, Et_9A_062481, Et_9B_065045